Nucleotide Salvage Pathway in Thalassobacillus devorans MSP14
Subsystem of EMBL GEMs Thalassobacillus devorans MSP14, a genome-scale metabolic model of Thalassobacillus devorans MSP14. It holds 87 reactions and 48 genes.
The model file names no subsystems; reactions are grouped by the subsystem or pathway that their identifiers have in BiGG, VMH, KEGG or MetaCyc, so a group may be only a fragment of its pathway.

1. Adenylate kinase, EC 2.7.4.3
   AMP + ATP <-> 2 ADP  (cytosol)
   Genes: WP_028781733.1

2. ATP amine hydrolysis (spontaneous), EC 3.5.4.18
   ATP + H+ + H2O -> ITP + Ammonium  (cytosol)
   Genes: none (spontaneous)

3. Nucleoside-triphosphatase (ITP), EC 3.6.1.5
   H2O + ITP -> H+ + IDP + Phosphate  (cytosol)
   Genes: WP_028782730.1 or WP_037985761.1

4. Nucleoside triphosphate pyrophosphorylase (itp), EC 3.6.1.8
   H2O + ITP -> H+ + IMP + Diphosphate  (cytosol)
   Genes: WP_028781784.1 or WP_028783377.1

5. Cytosine deaminase, EC 3.5.4.1
   Cytosine + H+ + H2O -> Ammonium + Uracil  (cytosol)
   Genes: WP_028782224.1 or WP_028782365.1

6. Dihydrouracil dehydrogenase (NAD), EC 1.3.1.1
   5,6-dihydrouracil + NAD+ <-> H+ + NADH + Uracil  (cytosol)

7. Deoxyuridine phosphorylase, EC 2.4.2.4
   Deoxyuridine + Phosphate <-> 2-Deoxy-D-ribose 1-phosphate + Uracil  (cytosol)
   Genes: WP_028783105.1

8. Purine-nucleoside phosphorylase (Deoxyadenosine), EC 2.4.2.1
   Deoxyadenosine + Phosphate <-> 2-Deoxy-D-ribose 1-phosphate + Adenine  (cytosol)
   Genes: WP_028783106.1 or WP_028783570.1

9. Purine-nucleoside phosphorylase (Deoxyguanosine), EC 2.4.2.4
   Deoxyguanosine + Phosphate <-> 2-Deoxy-D-ribose 1-phosphate + Guanine  (cytosol)
   Genes: WP_028783106.1 or WP_028783570.1

10. Purine-nucleoside phosphorylase (Deoxyinosine), EC 2.4.2.4
   Deoxyinosine + Phosphate <-> 2-Deoxy-D-ribose 1-phosphate + Hypoxanthine  (cytosol)
   Genes: WP_028783106.1 or WP_028783570.1

11. Thymidine phosphorylase, EC 2.4.2.4
   Phosphate + Thymidine <-> 2-Deoxy-D-ribose 1-phosphate + Thymine  (cytosol)
   Genes: WP_028783105.1

12. Hypoxanthine phosphoribosyltransferase (Hypoxanthine), EC 2.4.2.8
   Hypoxanthine + 5-Phospho-alpha-D-ribose 1-diphosphate -> IMP + Diphosphate  (cytosol)
   Genes: WP_028781795.1

13. Purine-nucleoside phosphorylase (Inosine), EC 2.4.2.15
   Inosine + Phosphate <-> Hypoxanthine + Alpha-D-Ribose 1-phosphate  (cytosol)
   Genes: WP_028783106.1 or WP_028783570.1

14. Purine-nucleoside phosphorylase (Adenosine), EC 2.4.2.1
   Adenosine + Phosphate <-> Adenine + Alpha-D-Ribose 1-phosphate  (cytosol)
   Genes: WP_028783106.1 or WP_028783570.1

15. Adenine deaminase, EC 3.5.4.2
   Adenine + H+ + H2O -> Hypoxanthine + Ammonium  (cytosol)
   Genes: WP_028784035.1 or WP_028784680.1 or WP_028784994.1

16. Adenine phosphoribosyltransferase, EC 2.4.2.8
   Adenine + 5-Phospho-alpha-D-ribose 1-diphosphate -> AMP + Diphosphate  (cytosol)
   Genes: WP_028783321.1

17. Purine-nucleoside phosphorylase (Guanosine), EC 2.4.2.15
   Guanosine + Phosphate <-> Guanine + Alpha-D-Ribose 1-phosphate  (cytosol)
   Genes: WP_028783106.1 or WP_028783570.1

18. Guanine phosphoribosyltransferase, EC 2.4.2.8
   Guanine + 5-Phospho-alpha-D-ribose 1-diphosphate -> GMP + Diphosphate  (cytosol)
   Genes: WP_028781795.1 or WP_028783321.1

19. Guanylate kinase (GMP:ATP), EC 2.7.4.8
   ATP + GMP <-> ADP + GDP  (cytosol)
   Genes: WP_028782722.1

20. 5'-nucleotidase (GMP), EC 3.1.3.5
   GMP + H2O -> Guanosine + Phosphate  (cytosol)
   Genes: WP_084315724.1

21. Purine-nucleoside phosphorylase (Xanthosine), EC 2.4.2.1
   Phosphate + Xanthosine <-> Alpha-D-Ribose 1-phosphate + Xanthine  (cytosol)
   Genes: WP_028783106.1 or WP_028783570.1

22. Pyrimidine-nucleoside phosphorylase (uracil), EC 2.4.2.3
   Phosphate + Uridine <-> Alpha-D-Ribose 1-phosphate + Uracil  (cytosol)
   Genes: WP_028783105.1

23. Uracil phosphoribosyltransferase, EC 2.4.2.9
   5-Phospho-alpha-D-ribose 1-diphosphate + Uracil -> Diphosphate + UMP  (cytosol)
   Genes: WP_028782709.1 or WP_028784111.1

24. 5'-nucleotidase (UMP), EC 3.1.3.5
   H2O + UMP -> Phosphate + Uridine  (cytosol)
   Genes: WP_084315724.1

25. Uridine kinase  ATPUridine, EC 2.7.1.48
   ATP + Uridine -> ADP + H+ + UMP  (cytosol)
   Genes: WP_028783299.1 or WP_051353296.1

26. UMP kinase, EC 2.7.4.4
   ATP + UMP <-> ADP + UDP  (cytosol)
   Genes: WP_028781901.1 or WP_028782809.1 or WP_028783053.1

27. Uridine kinase (GTP:Uridine), EC 2.7.1.48
   GTP + Uridine -> GDP + H+ + UMP  (cytosol)
   Genes: WP_028783299.1 or WP_051353296.1

28. Xanthine phosphoribosyltransferase, EC 2.4.2.8
   5-Phospho-alpha-D-ribose 1-diphosphate + Xanthine -> Diphosphate + Xanthosine 5'-phosphate  (cytosol)
   Genes: WP_028781774.1 or WP_028782446.1

29. 5'-nucleotidase (XMP), EC 3.1.3.5
   H2O + Xanthosine 5'-phosphate -> Phosphate + Xanthosine  (cytosol)
   Genes: WP_084315724.1

30. Xanthosine hydrolase, EC 3.2.2.1
   H2O + Xanthosine -> D-Ribose + Xanthine  (cytosol)
   Genes: WP_028785201.1

31. Cytidylate kinase (CMP), EC 2.7.4.25
   ATP + CMP <-> ADP + CDP  (cytosol)
   Genes: WP_028781901.1 or WP_028783053.1

32. Nucleoside-diphosphate kinase (ATP:CDP), EC 2.7.4.6
   ATP + CDP <-> ADP + CTP  (cytosol)
   Genes: WP_028783035.1

33. Nucleoside-triphosphatase (CTP), EC 3.6.1.5
   CTP + H2O -> CDP + H+ + Phosphate  (cytosol)
   Genes: WP_028782730.1

34. Ribonucleoside-diphosphate reductase (CDP), EC 1.17.4.1
   CDP + Reduced thioredoxin -> DCDP + H2O + Oxidized thioredoxin  (cytosol)
   Genes: WP_028783188.1 or (WP_028785147.1 and WP_051353339.1)

35. Cytidylate kinase (dCMP), EC 2.7.4.25
   ATP + DCMP <-> ADP + DCDP  (cytosol)
   Genes: WP_028781901.1 or WP_028783053.1

36. Nucleoside-diphosphate kinase (ATP:dCDP), EC 2.7.4.6
   ATP + DCDP <-> ADP + DCTP  (cytosol)
   Genes: WP_028783035.1

37. Nucleoside triphosphate pyrophosphorylase (dctp), EC 3.6.1.65
   DCTP + H2O -> DCMP + H+ + Diphosphate  (cytosol)
   Genes: WP_028781784.1 or WP_028782067.1 or WP_028783699.1

38. 5'-nucleotidase (dCMP), EC 3.1.3.89
   DCMP + H2O -> Deoxycytidine + Phosphate  (cytosol)
   Genes: WP_084315724.1

39. Deoxycytidine deaminase, EC 3.5.4.5
   Deoxycytidine + H+ + H2O -> Deoxyuridine + Ammonium  (cytosol)
   Genes: WP_028782995.1

40. Deoxyuridine kinase (ATP:Deoxyuridine), EC 2.7.1.21
   ATP + Deoxyuridine -> ADP + DUMP + H+  (cytosol)
   Genes: WP_028784123.1

41. 5'-nucleotidase (dUMP), EC 3.1.3.89
   DUMP + H2O -> Deoxyuridine + Phosphate  (cytosol)
   Genes: WP_084315724.1

42. Thymidylate synthase, EC 2.1.1.45
   DUMP + 5,10-Methylenetetrahydrofolate -> 7,8-Dihydrofolate + DTMP  (cytosol)
   Genes: WP_028782978.1

43. DTMP kinase, EC 2.7.4.9
   ATP + DTMP <-> ADP + DTDP  (cytosol)
   Genes: WP_028781756.1

44. Nucleoside-diphosphate kinase (ATP:dTDP), EC 2.7.4.6
   ATP + DTDP <-> ADP + DTTP  (cytosol)
   Genes: WP_028783035.1

45. Nucleoside triphosphate pyrophosphorylase (dttp), EC 3.6.1.19
   DTTP + H2O -> DTMP + H+ + Diphosphate  (cytosol)
   Genes: WP_028781784.1

46. 5'-nucleotidase (dTMP), EC 3.1.3.89
   DTMP + H2O -> Phosphate + Thymidine  (cytosol)
   Genes: WP_084315724.1

47. Thymidine kinase (ATP:thymidine), EC 2.7.1.21
   ATP + Thymidine -> ADP + DTMP + H+  (cytosol)
   Genes: WP_028784123.1

48. Uridylate kinase (dUMP), EC 2.7.4.9
   ATP + DUMP <-> ADP + DUDP  (cytosol)
   Genes: WP_028781756.1 or WP_028781901.1 or WP_028782809.1 or WP_028783053.1

49. Nucleoside-diphosphate kinase (ATP:dUDP), EC 2.7.4.6
   ATP + DUDP <-> ADP + DUTP  (cytosol)
   Genes: WP_028783035.1

50. Nucleoside triphosphate pyrophosphorylase (ctp), EC 3.6.1.8
   CTP + H2O -> CMP + H+ + Diphosphate  (cytosol)
   Genes: WP_028781784.1 or WP_028782067.1 or WP_028783699.1

51. Ribonucleoside triphosphate reductase  CTP, EC 1.17.4.2
   CTP + Reduced thioredoxin -> DCTP + H2O + Oxidized thioredoxin  (cytosol)
   Genes: WP_028783492.1

52. Diguanylate cyclase
   2 GTP -> 2 Diphosphate + Cyclic diguanosine monophosphate  (cytosol)
   Genes: WP_028782279.1 or WP_028783891.1 or WP_028784380.1 or WP_037986024.1 or WP_084315652.1 or WP_084315756.1

53. GTP amine hydrolysis (spontaneous)
   GTP + H+ + H2O -> Ammonium + XTP  (cytosol)
   Genes: none (spontaneous)

54. Nucleoside triphosphate pyrophosphorylase (xtp), EC 3.6.1.66
   H2O + XTP -> H+ + Diphosphate + Xanthosine 5'-phosphate  (cytosol)
   Genes: WP_028783377.1

55. Inosine hydrolase, EC 3.2.2.8
   H2O + Inosine -> Hypoxanthine + D-Ribose  (cytosol)
   Genes: WP_028785201.1

56. Linear diguanylate phosphodiesterase
   H2O + 5-Phosphoguanylyl(3->5)guanosine -> 2 GMP + H+  (cytosol)

57. Nucleoside-diphosphate kinase (ATP:GDP), EC 2.7.4.6
   ATP + GDP <-> ADP + GTP  (cytosol)
   Genes: WP_028783035.1

58. Nucleoside-diphosphate kinase (ATP:UDP), EC 2.7.4.6
   ATP + UDP <-> ADP + UTP  (cytosol)
   Genes: WP_028783035.1

59. Nucleoside triphosphate pyrophosphorylase (utp), EC 3.6.1.8
   H2O + UTP -> H+ + Diphosphate + UMP  (cytosol)
   Genes: WP_028781784.1

60. Ribonucleoside triphosphate reductase  UTP, EC 1.17.4.2
   Reduced thioredoxin + UTP -> DUTP + H2O + Oxidized thioredoxin  (cytosol)
   Genes: WP_028783492.1

61. Nicotinate-nucleotide adenylyltransferase, EC 2.7.7.18
   ATP + H+ + Nicotinate D-ribonucleotide <-> Deamino-NAD+ + Diphosphate  (cytosol)
   Genes: WP_028783282.1

62. 5'-nucleotidase (UMP), EC 3.1.3.5
   H2O + UMP -> Phosphate + Uridine  (periplasm)
   Genes: WP_037986058.1

63. 5'-nucleotidase (CMP), EC 3.1.3.91
   CMP + H2O -> Cytidine + Phosphate  (cytosol)
   Genes: WP_084315724.1

64. Cytidine deaminase, EC 3.5.4.5
   Cytidine + H+ + H2O -> Ammonium + Uridine  (cytosol)
   Genes: WP_028782995.1

65. ATP:cytidine 5'-phosphotransferase, EC 2.7.1.48
   ATP + Cytidine -> ADP + CMP + H+  (cytosol)
   Genes: WP_028783299.1

66. Cytidine kinase (GTP), EC 2.7.1.48
   Cytidine + GTP -> CMP + GDP + H+  (cytosol)
   Genes: WP_028783299.1 or WP_051353296.1

67. 5'-nucleotidase (AMP), EC 3.1.3.5
   AMP + H2O -> Adenosine + Phosphate  (cytosol)
   Genes: WP_084315724.1

68. Adenosine kinase, EC 2.7.1.74
   Adenosine + ATP -> ADP + AMP + H+  (cytosol)
   Genes: WP_028784495.1

69. Nucleoside-triphosphatase (GTP), EC 3.6.5.6
   GTP + H2O -> GDP + H+ + Phosphate  (cytosol)
   Genes: WP_028782730.1

70. Nucleoside triphosphate pyrophosphorylase (gtp), EC 3.6.1.8
   GTP + H2O -> GMP + H+ + Diphosphate  (cytosol)
   Genes: WP_028781784.1

71. Nucleoside triphosphate pyrophosphorylase (atp), EC 3.6.1.8
   ATP + H2O -> AMP + H+ + Diphosphate  (cytosol)
   Genes: WP_028781784.1

72. Ribonucleoside-diphosphate reductase (ADP), EC 1.17.4.1
   ADP + Reduced thioredoxin -> DADP + H2O + Oxidized thioredoxin  (cytosol)
   Genes: WP_028783188.1 or (WP_028785147.1 and WP_051353339.1)

73. Deoxyadenylate kinase, EC 2.7.4.3
   ATP + DAMP <-> ADP + DADP  (cytosol)
   Genes: WP_028781733.1 or WP_028783013.1

74. Nucleoside-diphosphate kinase (ATP:dADP), EC 2.7.4.6
   ATP + DADP <-> ADP + DATP  (cytosol)
   Genes: WP_028783035.1

75. DATP amine hydrolysis (spontaneous)
   DATP + H+ + H2O -> DITP + Ammonium  (cytosol)
   Genes: none (spontaneous)

76. Nucleoside triphosphate pyrophosphorylase (ditp), EC 3.6.1.66
   DITP + H2O -> DIMP + H+ + Diphosphate  (cytosol)
   Genes: WP_028781784.1 or WP_028783377.1

77. 5'-nucleotidase (dIMP)
   DIMP + H2O -> Deoxyinosine + Phosphate  (cytosol)

78. Nucleoside triphosphate pyrophosphorylase (datp), EC 3.6.1.19
   DATP + H2O -> DAMP + H+ + Diphosphate  (cytosol)
   Genes: WP_028781784.1

79. 5'-nucleotidase (dAMP), EC 3.1.3.89
   DAMP + H2O -> Deoxyadenosine + Phosphate  (cytosol)
   Genes: WP_084315724.1

80. Ribonucleoside-diphosphate reductase (GDP), EC 1.17.4.1
   GDP + Reduced thioredoxin -> DGDP + H2O + Oxidized thioredoxin  (cytosol)
   Genes: WP_028783188.1 or (WP_028785147.1 and WP_051353339.1)

81. Deoxyguanylate kinase (dGMP:ATP), EC 2.7.4.8
   ATP + DGMP <-> ADP + DGDP  (cytosol)
   Genes: WP_028782722.1

82. Nucleoside-diphosphate kinase (ATP:dGDP), EC 2.7.4.6
   ATP + DGDP <-> ADP + DGTP  (cytosol)
   Genes: WP_028783035.1

83. Nucleoside triphosphate pyrophosphorylase (dgtp), EC 3.6.1.19
   DGTP + H2O -> DGMP + H+ + Diphosphate  (cytosol)
   Genes: WP_028781784.1

84. 5'-nucleotidase (dGMP), EC 3.1.3.89
   DGMP + H2O -> Deoxyguanosine + Phosphate  (cytosol)
   Genes: WP_084315724.1

85. Ribonucleoside-diphosphate reductase (UDP), EC 1.17.4.1
   Reduced thioredoxin + UDP -> DUDP + H2O + Oxidized thioredoxin  (cytosol)
   Genes: WP_028783188.1 or (WP_028785147.1 and WP_051353339.1)

86. Ribonucleoside triphosphate reductase  ATP, EC 1.17.4.2
   ATP + Reduced thioredoxin -> DATP + H2O + Oxidized thioredoxin  (cytosol)
   Genes: WP_028783492.1

87. Ribonucleoside triphosphate reductase  GTP, EC 1.17.4.2
   GTP + Reduced thioredoxin -> DGTP + H2O + Oxidized thioredoxin  (cytosol)
   Genes: WP_028783492.1